A KEGG organism pathway
Organism: Candidatus Riesia pediculischaeffi (Prokaryotes > Bacteria > Enterobacteria > Riesia)
Derived from the reference map by orthology, which does not show that the pathway is active here.
Only part of this genome's gene assignments is listed here.

Genes:
* AOQ87_00170: PTS sugar transporter [K02784]

Name of this pathway: Phosphotransferase system (PTS) - Candidatus Riesia pediculischaeffi
KEGG pathway rped02060
Class: Environmental Information Processing > Membrane transport

The phosphoenolpyruvate (PEP)-dependent phosphotransferase system (PTS) is a major mechanism used by bacteria for uptake of carbohydrates, particularly hexoses, hexitols, and disaccharides, where the source of energy is from PEP. The PTS consists of two general components, enzyme I (EI) and histidine phosphocarrier protein (HPr), and of membrane-bound sugar specific permeases (enzymes II). Each enzyme II (EII) complex consists of one or two hydrophobic integral membrane domains (domains C and D) and two hydrophilic domains (domains A and B). EII complexes may exist as distinct proteins or as a single multidomain protein. The PTS catalyzes the uptake of carbohydrates and their conversion into their respective phosphoesters during transport. There are four successive phosphoryl transfers in the PTS. Initial autophosphorylation of EI, using PEP as a substrate, is followed by transfer of the phosphoryl group from EI to HPr. EIIA catalyzes the self-phosphoryl transfer from HPr after which the phosphoryl group is transferred to histidine or cysteine residues of EIIB. The sugar is transported through the membrane-bound EIIC and is phosphorylated by the appropriate sugar-specific EIIB.
